A KEGG organism pathway
Organism: Heyndrickxia sporothermodurans (Prokaryotes > Bacteria > Bacilli > Heyndrickxia)
Genes are placed on KEGG's reference pathway by orthology. The organism may not use every step.
Only part of this genome's gene assignments is listed here.

[Genes]
  arsA (JGZ69_08630): arsenite/tail-anchored protein-transporting ATPase [K01551; EC 7.3.2.7, 7.3.-.-]
  ffs (JGZ69_07675): signal recognition particle 4.5S RNA [K01983]
  secA2 (JGZ69_11285): preprotein translocase subunit SecA [K03070; EC 7.4.2.8]
  secA (JGZ69_11645): preprotein translocase subunit SecA [K03070; EC 7.4.2.8]
  secE (JGZ69_08205): preprotein translocase subunit SecE [K03073]
  secG (JGZ69_12445): preprotein translocase subunit SecG [K03075]
  secY (JGZ69_08380): preprotein translocase subunit SecY [K03076]
  lepB (JGZ69_02620): signal peptidase I [K03100; EC 3.4.21.89]
  lepB (JGZ69_14665): signal peptidase I [K03100; EC 3.4.21.89]
  lepB (JGZ69_21305): signal peptidase I [K03100; EC 3.4.21.89]
  lspA (JGZ69_21615): signal peptidase II [K03101; EC 3.4.23.36]
  ffh (JGZ69_21340): signal recognition particle subunit SRP54 [K03106; EC 3.6.5.4]
  ftsY (JGZ69_21350): fused signal recognition particle receptor [K03110]
  tatA (JGZ69_12790): twin-arginine translocase TatA/TatE family subunit [K03116]
  tatC (JGZ69_05750): sec-independent protein translocase protein TatC [K03118]
  tatC (JGZ69_12800): sec-independent protein translocase protein TatC [K03118]
  yajC (JGZ69_15435): preprotein translocase subunit YajC [K03210]
  SpoIIIJ (JGZ69_07520): YidC/Oxa1 family membrane protein insertase [K03217]
  yidC (JGZ69_17925): YidC/Oxa1 family membrane protein insertase [K03217]
  secDF (JGZ69_15460): SecD/SecF fusion protein [K12257]

Name of this pathway: Protein export - Heyndrickxia sporothermodurans
KEGG pathway hspo03060
Class: Genetic Information Processing > Folding, sorting and degradation
